Pathway: Lysine degradation - Leclercia sp. W17
KEGG pathway lee00310
Organism: Leclercia sp. W17 (Prokaryotes > Bacteria > Enterobacteria > Leclercia)
Genes are placed on KEGG's reference pathway by orthology. The organism may not use every step.
Class: Metabolism > Amino acid metabolism

[Lysine degradation, bacteria, L-lysine => succinate (module M00956, complete in this genome)]
1. L-Lysine => Cadaverine. L-Lysine <=> Cadaverine + CO2 (R00462, EC 4.1.1.18). Catalysed by lysine decarboxylase: DVA44_19705.
2. Cadaverine => 5-Aminopentanal. Cadaverine + 2-Oxoglutarate <=> 5-Aminopentanal + L-Glutamate (R12214, EC 2.6.1.82). Catalysed by putrescine aminotransferase: ygjG (DVA44_03140).
3. 5-Aminopentanal => 5-Aminopentanoate. 5-Aminopentanal + NAD+ + H2O <=> 5-Aminopentanoate + NADH + H+ (R12215, EC 1.2.1.19). Catalysed by aminobutyraldehyde dehydrogenase: patD (DVA44_11590), patD (DVA44_21215).
4. 5-Aminopentanoate <=> 5-Oxopentanoate. 5-Aminopentanoate + 2-Oxoglutarate <=> 5-Oxopentanoate + L-Glutamate (R02274, EC 2.6.1.48). Catalysed by 4-aminobutyrate aminotransferase / (S)-3-amino-2-methylpropionate transaminase / 5-aminovalerate transaminase: DVA44_21240.
5. 5-Oxopentanoate <=> Glutarate. 5-Oxopentanoate + NAD+ + H2O <=> Glutarate + NADH + H+ (R02401, EC 1.2.1.20). Catalysed by succinate-semialdehyde dehydrogenase / glutarate-semialdehyde dehydrogenase: DVA44_02475, DVA44_20965, DVA44_21235.
6. Glutarate + 2-Oxoglutarate => (S)-2-Hydroxyglutarate + Succinate. Glutarate + 2-Oxoglutarate + Oxygen <=> (S)-2-Hydroxyglutarate + Succinate + CO2 (R12216, EC 1.14.11.64). Catalysed by glutarate dioxygenase: DVA44_21225.
7. (S)-2-Hydroxyglutarate => 2-Oxoglutarate. (S)-2-Hydroxyglutarate + Quinone <=> 2-Oxoglutarate + Hydroquinone (R12217, EC 1.1.5.13). Catalysed by (S)-2-hydroxyglutarate dehydrogenase: DVA44_21230.

[Lysine degradation, bacteria, L-lysine => glutarate => succinate/acetyl-CoA (module M00957, partly present)]
1. L-Lysine => 5-Aminopentanamide. Reaction R00449. No gene is listed for this step.
2. 5-Aminopentanamide => 5-Aminopentanoate. Reaction R02273. No gene is listed for this step.
3. 5-Aminopentanoate <=> 5-Oxopentanoate. Reaction R02274 (DVA44_21240), as in step 4 of module M00956.
4. 5-Oxopentanoate <=> Glutarate. Reaction R02401 (DVA44_02475, DVA44_20965, DVA44_21235), as in step 5 of module M00956.
5. Glutarate + 2-Oxoglutarate => (S)-2-Hydroxyglutarate + Succinate. Reaction R12216 (DVA44_21225), as in step 6 of module M00956.
6. (S)-2-Hydroxyglutarate => 2-Oxoglutarate. Reaction R12217 (DVA44_21230), as in step 7 of module M00956.
7. From the product of step 4: Glutarate => Glutaryl-CoA. Reaction R13035. No gene is listed for this step.
8. Glutaryl-CoA => Crotonoyl-CoA. Reaction R02488. No gene is listed for this step.
9. Crotonoyl-CoA => (S)-3-Hydroxybutanoyl-CoA. (S)-3-Hydroxybutanoyl-CoA <=> Crotonoyl-CoA + H2O (R03026, EC 4.2.1.17). Catalysed by enoyl-CoA hydratase: DVA44_10890; 3-hydroxyacyl-CoA dehydrogenase / enoyl-CoA hydratase / 3-hydroxybutyryl-CoA epimerase: fadJ (DVA44_06730); 3-hydroxyacyl-CoA dehydrogenase / enoyl-CoA hydratase / 3-hydroxybutyryl-CoA epimerase / enoyl-CoA isomerase: fadB (DVA44_22555).
10. (S)-3-Hydroxybutanoyl-CoA <=> Acetoacetyl-CoA. (S)-3-Hydroxybutanoyl-CoA + NAD+ <=> Acetoacetyl-CoA + NADH + H+ (R01975, EC 1.1.1.35). Catalysed by 3-hydroxyacyl-CoA dehydrogenase / enoyl-CoA hydratase / 3-hydroxybutyryl-CoA epimerase: fadJ; 3-hydroxyacyl-CoA dehydrogenase / enoyl-CoA hydratase / 3-hydroxybutyryl-CoA epimerase / enoyl-CoA isomerase: fadB.
11. Acetoacetyl-CoA => Acetyl-CoA. 2 Acetyl-CoA <=> CoA + Acetoacetyl-CoA (R00238, EC 2.3.1.9). Catalysed by acetyl-CoA C-acetyltransferase: DVA44_04385.

[Further reactions]
  L-Lysine <=> D-Lysine (R00460, EC 5.1.1.10). Catalysed by amino-acid racemase: DVA44_04455.
  2-Oxoadipate => (R)-2-Hydroxyglutarate. 2-Oxoadipate + Oxygen <=> (R)-2-Hydroxyglutarate + CO2 (R13011, EC 1.13.11.93). Catalysed by 2-oxoadipate dioxygenase/decarboxylase: DVA44_11430.
  (R)-2-Hydroxyglutarate <=> 2-Oxoglutarate (R13036, EC 1.1.-.-). Catalysed by (R)-2-hydroxyglutarate dehydrogenase: DVA44_13980.
  [Dihydrolipoyllysine-residue succinyltransferase] S-glutaryldihydrolipoyllysine => Glutaryl-CoA. Glutaryl-CoA + Enzyme N6-(dihydrolipoyl)lysine <=> CoA + [Dihydrolipoyllysine-residue succinyltransferase] S-glutaryldihydrolipoyllysine (R02571, EC 2.3.1.61). Catalysed by 2-oxoglutarate dehydrogenase E2 component (dihydrolipoamide succinyltransferase): DVA44_17205.
  Enzyme N6-(dihydrolipoyl)lysine => Enzyme N6-(lipoyl)lysine. Enzyme N6-(dihydrolipoyl)lysine + NAD+ <=> Enzyme N6-(lipoyl)lysine + NADH + H+ (R07618, EC 1.8.1.4). Catalysed by dihydrolipoyl dehydrogenase: lpdA (DVA44_20020).
  4-Trimethylammoniobutanal => 4-Trimethylammoniobutanoate. 4-Trimethylammoniobutanal + NAD+ + H2O <=> 4-Trimethylammoniobutanoate + NADH + H+ (R03283, EC 1.2.1.3). Catalysed by aldehyde dehydrogenase (NAD+): DVA44_21060.

[Compounds on the reference map, across all species]
Acetyl-CoA; 2-Oxoglutarate; Glycine; Succinate; L-Lysine; Thiamin diphosphate; Butanoyl-CoA; Acetoacetate; 2-Oxoadipate; Acetoacetyl-CoA; L-Pipecolate; 5-Aminopentanoate; N6-(L-1,3-Dicarboxypropyl)-L-lysine; (S)-2,3,4,5-Tetrahydropyridine-2-carboxylate; Carnitine; Glutarate; Glutaryl-CoA; D-Lysine; Crotonoyl-CoA; L-2-Aminoadipate; 5-Aminopentanamide; (R)-2-Hydroxyglutarate; (3S)-3,6-Diaminohexanoate; (S)-3-Hydroxybutanoyl-CoA; 4-Trimethylammoniobutanal; 4-Trimethylammoniobutanoate; (3S,5S)-3,5-Diaminohexanoate; Procollagen 5-hydroxy-L-lysine; (3S)-3-Hydroxy-N6,N6,N6-trimethyl-L-lysine; Cadaverine; Protein lysine; N6-Acetyl-L-lysine; 5-Acetamidopentanoate; (S)-2-Hydroxyglutarate; 6-Amino-2-oxohexanoate; 5-Oxopentanoate; 5-Phosphooxy-L-lysine; (S)-5-Amino-3-oxohexanoic acid; N6,N6,N6-Trimethyl-L-lysine; D-Lysopine; L-2-Aminoadipate 6-semialdehyde; Delta1-Piperideine-2-carboxylate; 5-(D-Galactosyloxy)-L-lysine-procollagen; (2R,5S)-2,5-Diaminohexanoate; L-3-Aminobutyryl-CoA; Protein N6-methyl-L-lysine; Protein N6,N6-dimethyl-L-lysine; Protein N6,N6,N6-trimethyl-L-lysine; 6-Acetamido-2-oxohexanoate; 2-Amino-5-oxohexanoate; [Dihydrolipoyllysine-residue succinyltransferase] S-glutaryldihydrolipoyllysine; 5-Aminopentanal; Enzyme N6-(lipoyl)lysine; Enzyme N6-(dihydrolipoyl)lysine; L-Hydroxylysine; 4-Carboxy-1-hydroxybutyryl-ThPP

[Modules complete in this genome]
  Lysine degradation, bacteria, L-lysine => succinate (M00956)

[Related pathways]
  Citrate cycle (TCA cycle); Lysine biosynthesis; Biotin metabolism
